Organism: Medicago truncatula
Source: MtruncatulaCyc table of 20230103 (computationally predicted pathway/genome database)

Reactions in order:
1. ATP + β-D-fructofuranose 6-phosphate => H+ + ADP + β-D-fructofuranose 1,6-bisphosphate (EC 2.7.1.11)
   enzyme: 6-phosphofructokinase, encoded by MtrunA17_Chr1g0196891, MtrunA17_Chr2g0330871, MtrunA17_Chr3g0140611, MtrunA17_Chr4g0030501, MtrunA17_Chr4g0076591, MtrunA17_Chr5g0412481, MtrunA17_Chr6g0481671, MtrunA17_Chr6g0487421, MtrunA17_Chr8g0367681, MtrunA17_Chr8g0389631
2. β-D-fructofuranose 6-phosphate + diphosphate => H+ + phosphate + β-D-fructofuranose 1,6-bisphosphate (EC 2.7.1.90)
   enzyme: diphosphate:fructose-6-phosphate 1-phosphotransferase, encoded by MtrunA17_Chr1g0162751, MtrunA17_Chr2g0289271, MtrunA17_Chr4g0075371
3. β-D-fructofuranose 1,6-bisphosphate <=> glycerone phosphate + D-glyceraldehyde 3-phosphate (EC 4.1.2.13)
   enzyme: fructose-bisphosphate aldolase, encoded by MtrunA17_Chr1g0179211, MtrunA17_Chr1g0208981, MtrunA17_Chr4g0028361, MtrunA17_Chr4g0035951, MtrunA17_Chr4g0035971, MtrunA17_Chr4g0035981, MtrunA17_Chr5g0429021, MtrunA17_Chr5g0429031, MtrunA17_Chr5g0429051, MtrunA17_Chr5g0447091, MtrunA17_Chr7g0265811, MtrunA17_Chr7g0265821
   follows step 1
4. glycerone phosphate <=> D-glyceraldehyde 3-phosphate (EC 5.3.1.1)
   enzyme: triose-phosphate isomerase, encoded by MtrunA17_Chr2g0328161, MtrunA17_Chr7g0264951
5. D-glyceraldehyde 3-phosphate + phosphate + NAD+ <=> H+ + 3-phospho-D-glyceroyl phosphate + NADH (EC 1.2.1.12)
   enzyme: glyceraldehyde-3-phosphate dehydrogenase, encoded by MtrunA17_Chr2g0310421, MtrunA17_Chr2g0316821, MtrunA17_Chr3g0122971, MtrunA17_Chr4g0057861, MtrunA17_Chr6g0458861, MtrunA17_Chr8g0357071, MtrunA17_Chr8g0360951
   follows step 3
6. 3-phospho-D-glyceroyl phosphate + ADP <=> 3-phospho-D-glycerate + ATP (EC 2.7.2.3)
   enzyme: phosphoglycerate kinase, encoded by MtrunA17_Chr2g0310601, MtrunA17_Chr2g0310611, MtrunA17_Chr2g0310621, MtrunA17_Chr6g0457691
7. D-glyceraldehyde 3-phosphate + NADP+ + H2O => 2 H+ + 3-phospho-D-glycerate + NADPH (EC 1.2.1.9)
   enzyme: NADP-dependent glyceraldehyde-3-phosphate dehydrogenase, encoded by MtrunA17_Chr1g0149961, MtrunA17_Chr4g0074171
   follows step 4
8. 3-phospho-D-glycerate <=> 2-phospho-D-glycerate (EC 5.4.2.12)
   enzyme: 2,3-bisphosphoglycerate-independent phosphoglycerate mutase, encoded by MtrunA17_Chr7g0221341, MtrunA17_Chr7g0245561
   follows step 6
9. 2-phospho-D-glycerate <=> phosphoenolpyruvate + H2O (EC 4.2.1.11)
   enzyme: enolase, encoded by MtrunA17_Chr2g0307671, MtrunA17_Chr5g0447301, MtrunA17_Chr5g0447311, MtrunA17_Chr6g0476311, MtrunA17_Chr7g0265741
10. H+ + phosphoenolpyruvate + ADP => pyruvate + ATP (EC 2.7.1.40)
   enzyme: pyruvate kinase, encoded by MtrunA17_Chr1g0179541, MtrunA17_Chr1g0188101, MtrunA17_Chr1g0197911, MtrunA17_Chr1g0202291, MtrunA17_Chr1g0206791, MtrunA17_Chr4g0043301, MtrunA17_Chr4g0043311, MtrunA17_Chr5g0400361, MtrunA17_Chr6g0448901, MtrunA17_Chr6g0463101, MtrunA17_Chr7g0263711, MtrunA17_Chr7g0265591

Genes (59): MtrunA17_Chr1g0196891, MtrunA17_Chr2g0330871, MtrunA17_Chr3g0140611, MtrunA17_Chr4g0030501, MtrunA17_Chr4g0076591, MtrunA17_Chr5g0412481, MtrunA17_Chr6g0481671, MtrunA17_Chr6g0487421, MtrunA17_Chr8g0367681, MtrunA17_Chr8g0389631, MtrunA17_Chr1g0162751, MtrunA17_Chr2g0289271, MtrunA17_Chr4g0075371, MtrunA17_Chr1g0179211, MtrunA17_Chr1g0208981, MtrunA17_Chr4g0028361, MtrunA17_Chr4g0035951, MtrunA17_Chr4g0035971, MtrunA17_Chr4g0035981, MtrunA17_Chr5g0429021, MtrunA17_Chr5g0429031, MtrunA17_Chr5g0429051, MtrunA17_Chr5g0447091, MtrunA17_Chr7g0265811, MtrunA17_Chr7g0265821, MtrunA17_Chr2g0328161, MtrunA17_Chr7g0264951, MtrunA17_Chr2g0310421, MtrunA17_Chr2g0316821, MtrunA17_Chr3g0122971, MtrunA17_Chr4g0057861, MtrunA17_Chr6g0458861, MtrunA17_Chr8g0357071, MtrunA17_Chr8g0360951, MtrunA17_Chr2g0310601, MtrunA17_Chr2g0310611, MtrunA17_Chr2g0310621, MtrunA17_Chr6g0457691, MtrunA17_Chr1g0149961, MtrunA17_Chr4g0074171, MtrunA17_Chr7g0221341, MtrunA17_Chr7g0245561, MtrunA17_Chr2g0307671, MtrunA17_Chr5g0447301, MtrunA17_Chr5g0447311, MtrunA17_Chr6g0476311, MtrunA17_Chr7g0265741, MtrunA17_Chr1g0179541, MtrunA17_Chr1g0188101, MtrunA17_Chr1g0197911, MtrunA17_Chr1g0202291, MtrunA17_Chr1g0206791, MtrunA17_Chr4g0043301, MtrunA17_Chr4g0043311, MtrunA17_Chr5g0400361, MtrunA17_Chr6g0448901, MtrunA17_Chr6g0463101, MtrunA17_Chr7g0263711, MtrunA17_Chr7g0265591

The pathway described above is: glycolysis IV

Identifier: PWY-1042
Synonyms: glycolysis 4
Pathway class: Glycolysis
Part of: superpathway of cytosolic glycolysis (plants), pyruvate dehydrogenase and TCA cycle
Linked pathways: β-D-fructofuranose 6-phosphate -> sucrose degradation III (sucrose invertase)
Evidence in the reference record: computational

Summary (from the reference record of this pathway):
General Background Glycolysis, which was first studied as a pathway for the utilization of glucose, is one of the components of central metabolism, the other two being the pentose phosphate pathway and the TCA cycle II (plants and fungi). As such, its functioning is essential under all conditions of growth because it produces six (β-D-glucose 6-phosphate, β-D-fructofuranose 6-phosphate, glycerone phosphate, 3-phospho-D-glycerate, phosphoenolpyruvate, and pyruvate) of the 13 precursor metabolites that are the starting materials for the biosynthesis of building blocks for macromolecules and other needed small molecules. Glycolysis can be found, if at least in part, in all organisms. Glycolysis has evolved as a catabolic anaerobic pathway that fulfills two essential functions: i) it oxidizes hexoses to generate ATP, reductants and pyruvate, and ii) it is an amphibolic pathway (pathway that involves both catabolism and anabolism) because it can reversibly produce hexoses from various low-molecular weight molecules. Because various degradation pathways feed into glycolysis at many different points, glycolysis or portions of it run in the forward or reverse direction, depending on the carbon source being utilized, in order to satisfy the cell's need for precursor metabolites. This switching of direction is possible because all but two of the enzymatic reactions comprising glycolysis are reversible, and the conversions catalyzed by the two exceptions are rendered functionally reversible by other enzymes (fructose-1,6-bisphosphatase I and phosphoenolpyruvate synthetase) that catalyze different irreversible reactions flowing in the opposite direction. About This Pathway In plants, glycolysis is the predominant pathway fueling respiration (see TCA cycle I (prokaryotic)) because, unlike animal mitochondria, plant mitochondria rarely respire fatty acids. In plants, this pathway occurs in two different subcellular locations: the cytosol and plastids, which are the sites of sucrose degradation III (sucrose invertase) and starch degradation I, respectively. Whereas the plastidic glycolysis pathway (see glycolysis I (from glucose 6-phosphate)) is identical to the conventional microbial glycolysis, the cytosolic pathway (i.e. this pathway) is slightly modified. These pathways can interact with one another though the action of highly selective transporters present in the inner plastid envelope. In chloroplasts in the dark, as well as in plastids of non-photosynthetic tissues, the primary function of glycolysis I (from glucose 6-phosphate) is the degradation of starch to generate carbon skeletons, reductants and ATP for anabolic pathways such as that of fatty acid biosynthesis initiation (type II) via pyruvate decarboxylation to acetyl CoA I. In the cytosol, the same products are generated from the degradation of sucrose. In the cytosol, there are two alternative reactions to the plastidic pathway: EC 2.7.1.90 and EC 1.2.1.9. The former represents an alternative to EC 2.7.1.11; this reaction utilizes diphosphate rather than ATP to convert β-D-fructofuranose 6-phosphate to β-D-fructofuranose 1,6-bisphosphate. The plant cytosol lacks soluble inorganic alkaline pyrophosphatases (PPiases) and, consequently, contains higher concentrations of diphosphate (up to 0.3 mM ). It has been proposed that the utilization of pyrophosphate rather than that of ATP in glycolysis is favored under nutritional Pi deprivation or oxygen deficiency [PMID 15012287]. The latter reaction, EC 1.2.1.9, provides a bypass between D-glyceraldehyde 3-phosphate and 3-phospho-D-glycerate, which allows for their conversion without phosphorylation by a non-phosphorylating glyceraldehyde 3-P dehydrogenase [PMID 15012287, 16927206]. This reaction produces NADPH but not ATP.
